MapMan bin: DNA damage response > base excision repair (BER) > DNA ligase (LIG1)
Species: Triticum aestivum
Database: MapMan bin assignment (PLAZA 5.0)
Identifier: 14.5.5
Parent bin: DNA damage response > base excision repair (BER)

Genes assigned to this bin (3):
- LOC123122620 (DNA ligase 1)
- LOC123181261 (DNA ligase 1)
- LOC123047568 (DNA ligase 1)
